Clusters of the STRING functional association network
Organism: Arthrobacter koreensis

Starch and sucrose metabolism, and Amino acid permease: GCA_001373495_00084; GCA_001373495_00090; GCA_001373495_00156; GCA_001373495_00246; GCA_001373495_00315; GCA_001373495_00467; GCA_001373495_00523; GCA_001373495_00589; GCA_001373495_00617; GCA_001373495_00650; GCA_001373495_01025; GCA_001373495_01026; GCA_001373495_01027; GCA_001373495_01067; GCA_001373495_01256; GCA_001373495_01593; GCA_001373495_01667; GCA_001373495_01806; GCA_001373495_01807; GCA_001373495_02309; GCA_001373495_02310; GCA_001373495_02396; GCA_001373495_02524; GCA_001373495_02792; GCA_001373495_02923; GCA_001373495_02924; GCA_001373495_02929; GCA_001373495_02932; GCA_001373495_02933; GCA_001373495_02934; GCA_001373495_02935; GCA_001373495_02936; GCA_001373495_03043; GCA_001373495_03166
Starch and sucrose metabolism: GCA_001373495_00090; GCA_001373495_00156; GCA_001373495_00589; GCA_001373495_00650; GCA_001373495_01025; GCA_001373495_01026; GCA_001373495_01027; GCA_001373495_01806; GCA_001373495_01807; GCA_001373495_02309; GCA_001373495_02310; GCA_001373495_02396; GCA_001373495_02923; GCA_001373495_02924; GCA_001373495_02932; GCA_001373495_02933; GCA_001373495_02934; GCA_001373495_02935; GCA_001373495_02936
Glucan metabolic process, and Alpha amylase, catalytic domain: GCA_001373495_00156; GCA_001373495_00589; GCA_001373495_00650; GCA_001373495_01025; GCA_001373495_01026; GCA_001373495_01027; GCA_001373495_01806; GCA_001373495_01807; GCA_001373495_02396; GCA_001373495_02932; GCA_001373495_02933; GCA_001373495_02934; GCA_001373495_02935; GCA_001373495_02936
Glycogen metabolism, and Glucan catabolic process: GCA_001373495_00589; GCA_001373495_01807; GCA_001373495_02932; GCA_001373495_02935; GCA_001373495_02936
Glucan metabolic process, and Alpha-amylase domain: GCA_001373495_01025; GCA_001373495_01026; GCA_001373495_01027; GCA_001373495_02396; GCA_001373495_02933; GCA_001373495_02934
phenylalanyl-tRNA aminoacylation, and tRNA synthetase class II core domain (G, H, P, S and T): GCA_001373495_00145; GCA_001373495_01529; GCA_001373495_01610; GCA_001373495_01632; GCA_001373495_02203; GCA_001373495_02204
Alpha-amylase domain, and Amino acid permease: GCA_001373495_00084; GCA_001373495_00315; GCA_001373495_00467; GCA_001373495_00523; GCA_001373495_00617; GCA_001373495_01256; GCA_001373495_01667; GCA_001373495_02929
Mixed, incl. Glycosyltransferase Family 4, and Competence-damaged protein: GCA_001373495_00172; GCA_001373495_00190; GCA_001373495_00191; GCA_001373495_00192; GCA_001373495_00193; GCA_001373495_00256; GCA_001373495_00292; GCA_001373495_00293; GCA_001373495_00294; GCA_001373495_00295; GCA_001373495_00296; GCA_001373495_01446
Glycosyltransferase Family 4, and Competence-damaged protein: GCA_001373495_00292; GCA_001373495_00293; GCA_001373495_00294; GCA_001373495_00295; GCA_001373495_00296
Mixed, incl. Tryptophan catabolic process, and SseB protein N-terminal domain: GCA_001373495_00665; GCA_001373495_00666; GCA_001373495_00667; GCA_001373495_00668; GCA_001373495_00670; GCA_001373495_01404; GCA_001373495_01800; GCA_001373495_01813; GCA_001373495_02417; GCA_001373495_02569; GCA_001373495_02786; GCA_001373495_02803; GCA_001373495_02804; GCA_001373495_03096
Tryptophan catabolic process: GCA_001373495_00668; GCA_001373495_01800; GCA_001373495_02803; GCA_001373495_02804; GCA_001373495_03096
Mixed, incl. Domain of unknown function (DUF222), and Polysaccharide biosynthetic process: GCA_001373495_01404; GCA_001373495_01813; GCA_001373495_02417; GCA_001373495_02569; GCA_001373495_02786
Mixed, incl. Antiporter activity, and Electron transfer activity: GCA_001373495_00671; GCA_001373495_00672; GCA_001373495_00673; GCA_001373495_00674; GCA_001373495_00675; GCA_001373495_00676; GCA_001373495_00677; GCA_001373495_00905; GCA_001373495_00906; GCA_001373495_00907; GCA_001373495_01127; GCA_001373495_01128; GCA_001373495_01129; GCA_001373495_01130; GCA_001373495_01757; GCA_001373495_01758; GCA_001373495_01759; GCA_001373495_01760; GCA_001373495_02004; GCA_001373495_02005; GCA_001373495_02768; GCA_001373495_02928
Mixed, incl. Proton-conducting membrane transporter, and Antiporter activity: GCA_001373495_00671; GCA_001373495_00672; GCA_001373495_00673; GCA_001373495_00674; GCA_001373495_00675; GCA_001373495_00676; GCA_001373495_00677; GCA_001373495_01127; GCA_001373495_01128; GCA_001373495_01129; GCA_001373495_01130
Proton-conducting membrane transporter, and Antiporter activity: GCA_001373495_00672; GCA_001373495_00673; GCA_001373495_00674; GCA_001373495_00675; GCA_001373495_00676; GCA_001373495_00677
Mixed, incl. Solute:proton antiporter activity, and Domain of unknown function (DUF222): GCA_001373495_01757; GCA_001373495_01758; GCA_001373495_01759; GCA_001373495_01760; GCA_001373495_02004; GCA_001373495_02005; GCA_001373495_02768; GCA_001373495_02928
glutaminyl-tRNA synthase (glutamine-hydrolyzing) activity, and OB-fold nucleic acid binding domain: GCA_001373495_01668; GCA_001373495_02342; GCA_001373495_02343; GCA_001373495_02344; GCA_001373495_02640
Mixed, incl. Sigma factor, and Anti-sigma-K factor rskA: GCA_001373495_00045; GCA_001373495_00046; GCA_001373495_00047; GCA_001373495_00055; GCA_001373495_00194; GCA_001373495_00196; GCA_001373495_00431; GCA_001373495_00432; GCA_001373495_00498; GCA_001373495_00499; GCA_001373495_00500; GCA_001373495_00877; GCA_001373495_00878; GCA_001373495_01123; GCA_001373495_01124; GCA_001373495_01125; GCA_001373495_01504; GCA_001373495_01505; GCA_001373495_01506; GCA_001373495_01507; GCA_001373495_02477; GCA_001373495_02478; GCA_001373495_02807; GCA_001373495_02808; GCA_001373495_02809; GCA_001373495_02810; GCA_001373495_02811; GCA_001373495_02852; GCA_001373495_02853
Mixed, incl. Sigma factor, and Anti-sigma-K factor rskA: GCA_001373495_00045; GCA_001373495_00046; GCA_001373495_00047; GCA_001373495_00877; GCA_001373495_00878; GCA_001373495_01123; GCA_001373495_01124; GCA_001373495_01125; GCA_001373495_01504; GCA_001373495_01505; GCA_001373495_01506; GCA_001373495_01507; GCA_001373495_02477; GCA_001373495_02478; GCA_001373495_02807; GCA_001373495_02808; GCA_001373495_02809; GCA_001373495_02810; GCA_001373495_02811
Mixed, incl. Anti-sigma-K factor rskA, and Sortase domain: GCA_001373495_00877; GCA_001373495_00878; GCA_001373495_01504; GCA_001373495_01505; GCA_001373495_01506; GCA_001373495_01507; GCA_001373495_02807; GCA_001373495_02808; GCA_001373495_02809; GCA_001373495_02810; GCA_001373495_02811
Mixed, incl. Anti-sigma-K factor rskA, and Sortase domain: GCA_001373495_00877; GCA_001373495_00878; GCA_001373495_01504; GCA_001373495_01505; GCA_001373495_01506; GCA_001373495_01507
Mixed, incl. Putative zinc-finger, and Sortase domain: GCA_001373495_02807; GCA_001373495_02808; GCA_001373495_02809; GCA_001373495_02810; GCA_001373495_02811
Mixed, incl. Sigma factor, and O-methyltransferase activity: GCA_001373495_00045; GCA_001373495_00046; GCA_001373495_00047; GCA_001373495_01123; GCA_001373495_01124; GCA_001373495_01125
Mixed, incl. Lipid transporter activity, and Helix_turn_helix multiple antibiotic resistance protein: GCA_001373495_00194; GCA_001373495_00196; GCA_001373495_00498; GCA_001373495_00499; GCA_001373495_00500; GCA_001373495_02852; GCA_001373495_02853
Mixed, incl. Proton-transporting two-sector ATPase complex, and Potassium ion transport: GCA_001373495_00274; GCA_001373495_00760; GCA_001373495_00761; GCA_001373495_00763; GCA_001373495_01308; GCA_001373495_01922; GCA_001373495_01923; GCA_001373495_01924; GCA_001373495_01925; GCA_001373495_01926; GCA_001373495_02006; GCA_001373495_02007; GCA_001373495_02008; GCA_001373495_02009; GCA_001373495_02011; GCA_001373495_02012; GCA_001373495_02013; GCA_001373495_02014; GCA_001373495_02015; GCA_001373495_02016; GCA_001373495_02017; GCA_001373495_02018; GCA_001373495_02019; GCA_001373495_02020; GCA_001373495_02055; GCA_001373495_02056
Proton-transporting two-sector ATPase complex, and Coiled coil: GCA_001373495_01308; GCA_001373495_02011; GCA_001373495_02012; GCA_001373495_02013; GCA_001373495_02014; GCA_001373495_02015; GCA_001373495_02016; GCA_001373495_02017; GCA_001373495_02018; GCA_001373495_02019; GCA_001373495_02020
Proton motive force-driven plasma membrane ATP synthesis, and Proton-transporting two-sector ATPase complex, catalytic domain: GCA_001373495_02015; GCA_001373495_02016; GCA_001373495_02017; GCA_001373495_02018; GCA_001373495_02019; GCA_001373495_02020
Potassium ion transport, and Amino acid permease: GCA_001373495_00274; GCA_001373495_00760; GCA_001373495_00761; GCA_001373495_00763; GCA_001373495_01922; GCA_001373495_01923; GCA_001373495_01924; GCA_001373495_01925; GCA_001373495_01926; GCA_001373495_02055; GCA_001373495_02056
Cation transport protein, and TrkA-C domain: GCA_001373495_00760; GCA_001373495_00761; GCA_001373495_00763; GCA_001373495_01922; GCA_001373495_01923
Mixed, incl. RNA phosphodiester bond hydrolysis, exonucleolytic, and Metallopeptidase family M24: GCA_001373495_00894; GCA_001373495_00895; GCA_001373495_00897; GCA_001373495_01131; GCA_001373495_01132; GCA_001373495_01498; GCA_001373495_01499
Mixed, incl. Helix_turn_helix gluconate operon transcriptional repressor, and Bacterial transcriptional regulator: GCA_001373495_00065; GCA_001373495_00094; GCA_001373495_00160; GCA_001373495_00186; GCA_001373495_00189; GCA_001373495_00198; GCA_001373495_00441; GCA_001373495_00576; GCA_001373495_00582; GCA_001373495_00598; GCA_001373495_00599; GCA_001373495_00873; GCA_001373495_00960; GCA_001373495_01406; GCA_001373495_01407; GCA_001373495_01687; GCA_001373495_01744; GCA_001373495_01745; GCA_001373495_01889; GCA_001373495_02294; GCA_001373495_02295; GCA_001373495_02296; GCA_001373495_02297; GCA_001373495_02298; GCA_001373495_02299; GCA_001373495_02336; GCA_001373495_02553; GCA_001373495_02598; GCA_001373495_02608; GCA_001373495_02624; GCA_001373495_02646; GCA_001373495_02682; GCA_001373495_02683; GCA_001373495_02684; GCA_001373495_02685; GCA_001373495_02687; GCA_001373495_02701; GCA_001373495_02742; GCA_001373495_02743; GCA_001373495_02745; GCA_001373495_02746; GCA_001373495_02747; GCA_001373495_02899; GCA_001373495_02994; GCA_001373495_02995; GCA_001373495_02996; GCA_001373495_02997; GCA_001373495_03006; GCA_001373495_03007; GCA_001373495_03008; GCA_001373495_03009; GCA_001373495_03010; GCA_001373495_03041; GCA_001373495_03061; GCA_001373495_03122
Mixed, incl. Helix_turn_helix gluconate operon transcriptional repressor, and Bacterial transcriptional regulator: GCA_001373495_00065; GCA_001373495_00094; GCA_001373495_00186; GCA_001373495_00189; GCA_001373495_00198; GCA_001373495_00441; GCA_001373495_00576; GCA_001373495_00582; GCA_001373495_00873; GCA_001373495_00960; GCA_001373495_01406; GCA_001373495_01407; GCA_001373495_01687; GCA_001373495_01744; GCA_001373495_01745; GCA_001373495_01889; GCA_001373495_02294; GCA_001373495_02295; GCA_001373495_02296; GCA_001373495_02297; GCA_001373495_02298; GCA_001373495_02299; GCA_001373495_02336; GCA_001373495_02553; GCA_001373495_02598; GCA_001373495_02608; GCA_001373495_02624; GCA_001373495_02646; GCA_001373495_02701; GCA_001373495_02742; GCA_001373495_02743; GCA_001373495_02745; GCA_001373495_02746; GCA_001373495_02747; GCA_001373495_02899; GCA_001373495_02994; GCA_001373495_02995; GCA_001373495_02996; GCA_001373495_02997; GCA_001373495_03006; GCA_001373495_03007; GCA_001373495_03008; GCA_001373495_03009; GCA_001373495_03010; GCA_001373495_03041; GCA_001373495_03061; GCA_001373495_03122
Mixed, incl. Bacterial transcriptional regulator, and Glutamate metabolic process: GCA_001373495_00065; GCA_001373495_00094; GCA_001373495_00441; GCA_001373495_00582; GCA_001373495_00960; GCA_001373495_01406; GCA_001373495_01407; GCA_001373495_01687; GCA_001373495_01889; GCA_001373495_02294; GCA_001373495_02295; GCA_001373495_02296; GCA_001373495_02297; GCA_001373495_02298; GCA_001373495_02299; GCA_001373495_02336; GCA_001373495_02553; GCA_001373495_02742; GCA_001373495_02743; GCA_001373495_02746; GCA_001373495_02747; GCA_001373495_02994; GCA_001373495_02995; GCA_001373495_02996; GCA_001373495_02997; GCA_001373495_03006; GCA_001373495_03007; GCA_001373495_03008; GCA_001373495_03009; GCA_001373495_03010; GCA_001373495_03061
Mixed, incl. Bacterial transcriptional regulator, and Histidine metabolism: GCA_001373495_00065; GCA_001373495_00094; GCA_001373495_00441; GCA_001373495_00582; GCA_001373495_00960; GCA_001373495_01406; GCA_001373495_01407; GCA_001373495_01889; GCA_001373495_02336; GCA_001373495_02742; GCA_001373495_02743; GCA_001373495_02746; GCA_001373495_02747; GCA_001373495_03006; GCA_001373495_03007; GCA_001373495_03008; GCA_001373495_03009; GCA_001373495_03010; GCA_001373495_03061
Mixed, incl. Bacterial transcriptional regulator, and 5-oxoprolinase (ATP-hydrolyzing) activity: GCA_001373495_00065; GCA_001373495_00094; GCA_001373495_00441; GCA_001373495_00582; GCA_001373495_00960; GCA_001373495_01406; GCA_001373495_01407; GCA_001373495_01889; GCA_001373495_02742; GCA_001373495_02743; GCA_001373495_02746; GCA_001373495_02747; GCA_001373495_03061
Mixed, incl. 5-oxoprolinase (ATP-hydrolyzing) activity, and Natural resistance-associated macrophage protein: GCA_001373495_00094; GCA_001373495_00582; GCA_001373495_02742; GCA_001373495_02743; GCA_001373495_02746; GCA_001373495_02747
